Pathway: Mycolic acid biosynthesis - Peribacillus sedimenti
KEGG pathway pesi00074
Organism: Peribacillus sedimenti (Prokaryotes > Bacteria > Bacilli > Peribacillus)
Derived from the reference map by orthology, which does not show that the pathway is active here.
Only part of this genome's gene assignments is listed here.
Class: Metabolism > Lipid metabolism

## Reactions
* Apo-[acyl-carrier protein] => Acyl-carrier protein. CoA + Apo-[acyl-carrier protein] <=> Adenosine 3',5'-bisphosphate + Acyl-carrier protein (R01625, EC 2.7.8.7). Catalysed by holo-[acyl-carrier protein] synthase: acpS (V1500_01820).

## Other genes on the map
* V1500_15410: acyl-ACP desaturase [K03921; EC 1.14.19.2, 1.14.19.11, 1.14.19.26]
